Organism: Zea mays M162W
Source: MaizeGDB_E2P2_M162W E2P2 pathway table (computationally predicted pathway/genome database)

Reactions in order:
1. UDP-α-D-glucose + a 1,3-β-D-glucan => a 1,3-β-D-glucan + UDP (EC 2.4.1.34)
   enzyme: 1,3-beta-glucan synthase, encoded by Zm00033ab001640, Zm00033ab002470, Zm00033ab002960, Zm00033ab027360, Zm00033ab029510, Zm00033ab029520, Zm00033ab037210, Zm00033ab087840, Zm00033ab090760, Zm00033ab090770, Zm00033ab095810, Zm00033ab122020, Zm00033ab141230, Zm00033ab151940, Zm00033ab161890, Zm00033ab166550, Zm00033ab167790, Zm00033ab172500, Zm00033ab172620, Zm00033ab215270, Zm00033ab241920, Zm00033ab241940, Zm00033ab252740, Zm00033ab274930, Zm00033ab284650, Zm00033ab284680, Zm00033ab284690, Zm00033ab289040, Zm00033ab320610, Zm00033ab330080, Zm00033ab395670, Zm00033ab405500, Zm00033ab409360, Zm00033ab414340, Zm00033ab421040, Zm00033ab427870, Zm00033ab435830, Zm00033ab435840, Zm00033ab435990, Zm00033ab463200

Genes (40): Zm00033ab001640, Zm00033ab002470, Zm00033ab002960, Zm00033ab027360, Zm00033ab029510, Zm00033ab029520, Zm00033ab037210, Zm00033ab087840, Zm00033ab090760, Zm00033ab090770, Zm00033ab095810, Zm00033ab122020, Zm00033ab141230, Zm00033ab151940, Zm00033ab161890, Zm00033ab166550, Zm00033ab167790, Zm00033ab172500, Zm00033ab172620, Zm00033ab215270, Zm00033ab241920, Zm00033ab241940, Zm00033ab252740, Zm00033ab274930, Zm00033ab284650, Zm00033ab284680, Zm00033ab284690, Zm00033ab289040, Zm00033ab320610, Zm00033ab330080, Zm00033ab395670, Zm00033ab405500, Zm00033ab409360, Zm00033ab414340, Zm00033ab421040, Zm00033ab427870, Zm00033ab435830, Zm00033ab435840, Zm00033ab435990, Zm00033ab463200

Pathway name: 1,3-β-D-glucan biosynthesis

Identifier: PWY-6773
Synonyms: callose biosynthesis
Pathway class: Polysaccharide Biosynthesis
Evidence in the reference record: computational

Summary (from the reference record of this pathway):
Cell walls of higher plants contain callose, which is a linear homopolysaccharide made up a 1,3-β-D-glucan with β-1,6 branches. Callose plays an important role in many processes associated with plant development and in response to environmental stimuli in the form of abiotic and biotic stresses. Callose is also a transitory component of cell plate involved in the formation of new walls during cell division. It is a structural component of plasmodesmatal canals, and is also found in developing cell walls of fibre cells and cotton seed hairs [PMID 19410266]. The source for the sugar units for callose biosynthesis is UDP-D-glucose, and the main enzyme in callose biosynthesis is callose synthase. The molecular mechanism underlying callose biosynthesis is still poorly understood. Molecular studies have revealed a set of genes in Arabidopsis genome that catalyze and degrade callose [PMID 19286936]. 12 glucan synthase like (GSL) genes appear to be involved in male gametogenesis in Arabidopsis [PMID 18315544]. Two genes, GSL1 and GSL5, are also known to play a role in pollen development and fertility [PMID 16021399]. Callose is degraded by β-1,3-glucanases [PMID 11785931]. See [PMID 19816126] for a review.
